Membrane Lipid Metabolism in Sulfurospirillum arsenophilum NBRC 109478
Subsystem of EMBL GEMs Sulfurospirillum arsenophilum NBRC 109478, a genome-scale metabolic model of Sulfurospirillum arsenophilum NBRC 109478. It holds 31 reactions and 12 genes.
The model file names no subsystems; reactions are grouped by the subsystem or pathway that their identifiers have in BiGG, VMH, KEGG or MetaCyc, so a group may be only a fragment of its pathway.

1. 3-cis-2-trans-enoyl-CoA isomerase, EC 5.3.3.8
   Tetradecenoyl-CoA (n-C14:1CoA) <-> Trans-Tetradec-2-enoyl-CoA  (cytosol)
   Genes: WP_041959153.1

2. 3-hydroxyacyl-CoA dehydratase (3-hydroxytetradecanoyl-CoA), EC 4.2.1.74
   (S)-3-Hydroxytetradecanoyl-CoA <-> H2O + Trans-Tetradec-2-enoyl-CoA  (cytosol)

3. 3-cis-2-trans-enoyl-CoA isomerase, EC 5.3.3.8
   Hexadecenoyl-CoA (n-C16:1CoA) <-> Trans-Hexadec-2-enoyl-CoA  (cytosol)
   Genes: WP_041959153.1

4. 3-hydroxyacyl-CoA dehydratase (3-hydroxyhexadecanoyl-CoA), EC 4.2.1.74
   (S)-3-Hydroxyhexadecanoyl-CoA <-> H2O + Trans-Hexadec-2-enoyl-CoA  (cytosol)

5. 3-cis-2-trans-enoyl-CoA isomerase, EC 5.3.3.8
   Octadecenoyl-CoA (n-C18:1CoA) <-> Trans-Octadec-2-enoyl-CoA  (cytosol)
   Genes: WP_041959153.1

6. 3-hydroxyacyl-CoA dehydratase (3-hydroxybutanoyl-CoA), EC 4.2.1.55
   (S)-3-Hydroxybutanoyl-CoA <-> Crotonoyl-CoA + H2O  (cytosol)

7. 3-hydroxyacyl-CoA dehydrogenase (acetoacetyl-CoA), EC 1.1.1.35
   (S)-3-Hydroxybutanoyl-CoA + NAD+ -> Acetoacetyl-CoA + H+ + NADH  (cytosol)
   Genes: WP_041959153.1

8. 3-ketoacyl-CoA thiolase, EC 2.3.1.9
   Acetoacetyl-CoA + CoA -> 2 Acetyl-CoA  (cytosol)

9. Acetyl-CoA C-acyltransferase (dodecanoyl-CoA) (r), EC 2.3.1.9
   Acetyl-CoA + Dodecanoyl-CoA (n-C12:0CoA) <-> 3-Oxotetradecanoyl-CoA + CoA  (cytosol)

10. Acetyl-CoA carboxylase, EC 6.4.1.2
   Acetyl-CoA + ATP + Bicarbonate -> ADP + H+ + Malonyl-CoA + Phosphate  (cytosol)

11. Malonyl-CoA-ACP transacylase, EC 2.3.1.86
   Acyl carrier protein + Malonyl-CoA <-> CoA + Malonyl-[acyl-carrier protein]  (cytosol)
   Genes: WP_041956720.1

12. Fatty acid biosynthesis (n-C14:0)
   Acetoacetyl-ACP + 17 H+ + 5 Malonyl-[acyl-carrier protein] + 12 NADPH -> 5 Acyl carrier protein + 5 CO2 + 6 H2O + Myristoyl-ACP (n-C14:0ACP) + 12 NADP+  (cytosol)
   Genes: WP_041956118.1 and WP_041956571.1 and WP_041960325.1 and WP_041960327.1

13. Acetyl-CoA ACP transacylase, EC 2.3.1.86
   Acyl carrier protein + Acetyl-CoA <-> Acetyl-ACP + CoA  (cytosol)
   Genes: WP_041956169.1 or WP_041958806.1 or WP_041958815.1 or WP_052433604.1 or (WP_025345613.1 and WP_041958815.1)

14. Beta-ketoacyl-ACP synthase, EC 2.3.1.86
   Acetyl-ACP + H+ + Malonyl-[acyl-carrier protein] -> Acyl carrier protein + Acetoacetyl-ACP + CO2  (cytosol)
   Genes: WP_041958806.1 or WP_041958815.1 or WP_041960325.1 or WP_052433604.1

15. Fatty acid biosynthesis (n-C16:0)
   Acetoacetyl-ACP + 20 H+ + 6 Malonyl-[acyl-carrier protein] + 14 NADPH -> 6 Acyl carrier protein + 6 CO2 + 7 H2O + 14 NADP+ + Palmitoyl-ACP (n-C16:0ACP)  (cytosol)
   Genes: WP_041956118.1 and WP_041956571.1 and WP_041960325.1 and WP_041960327.1

16. Fatty acid biosynthesis (n-C18:1)
   Acetoacetyl-ACP + 22 H+ + 7 Malonyl-[acyl-carrier protein] + 15 NADPH -> 7 Acyl carrier protein + 7 CO2 + 8 H2O + 15 NADP+ + Cis-octadec-11-enoyl-[acyl-carrier protein] (n-C18:1)  (cytosol)
   Genes: WP_041956118.1 and WP_041956571.1 and WP_041960325.1 and WP_041960327.1

17. Beta-ketoacyl-ACP synthase (2), EC 2.3.1.180
   Acetyl-CoA + H+ + Malonyl-[acyl-carrier protein] -> Acetoacetyl-ACP + CO2 + CoA  (cytosol)
   Genes: WP_041956169.1 or WP_041958806.1 or WP_041958815.1 or WP_052433604.1

18. 3-hydroxy-myristoyl-ACP synthesis
   Dodecanoyl-ACP (n-C12:0ACP) + 2 H+ + Malonyl-[acyl-carrier protein] + NADPH -> (R)-3-Hydroxytetradecanoyl-[acyl-carrier protein] + Acyl carrier protein + CO2 + NADP+  (cytosol)
   Genes: WP_041958806.1 and WP_041960379.1

19. Malonyl-ACP decarboxylase, EC 4.1.1.87
   H+ + Malonyl-[acyl-carrier protein] -> Acetyl-ACP + CO2  (cytosol)
   Genes: WP_041958806.1 or WP_041958815.1 or WP_052433604.1

20. 3-hydroxyacyl-CoA dehydrogenase (3-oxotetradecanoyl-CoA), EC 1.1.1.35
   (S)-3-Hydroxytetradecanoyl-CoA + NAD+ -> 3-Oxotetradecanoyl-CoA + H+ + NADH  (cytosol)
   Genes: WP_041959153.1

21. 3-hydroxyacyl-CoA dehydrogenase (3-oxohexadecanoyl-CoA), EC 1.1.1.35
   (S)-3-Hydroxyhexadecanoyl-CoA + NAD+ -> 3-Oxohexadecanoyl-CoA + H+ + NADH  (cytosol)
   Genes: WP_041959153.1

22. 3-hydroxyacyl-CoA dehydrogenase (3-oxohexanoyl-CoA), EC 1.1.1.35
   3-Oxohexanoyl-CoA + H+ + NADH <-> (S)-3-Hydroxyhexanoyl-CoA + NAD+  (cytosol)

23. 3-hydroxyacyl-CoA dehydrogenase (3-oxohexanoyl-CoA), EC 1.1.1.35
   (S)-3-Hydroxyhexanoyl-CoA + NAD+ -> 3-Oxohexanoyl-CoA + H+ + NADH  (cytosol)
   Genes: WP_041959153.1

24. 3-hydroxyacyl-CoA dehydrogenase (3-oxooctanoyl-CoA), EC 1.1.1.35
   3-Oxooctanoyl-CoA + H+ + NADH <-> (S)-3-Hydroxyoctanoyl-CoA + NAD+  (cytosol)

25. 3-hydroxyacyl-CoA dehydrogenase (3-oxooctanoyl-CoA), EC 1.1.1.35
   (S)-3-Hydroxyoctanoyl-CoA + NAD+ -> 3-Oxooctanoyl-CoA + H+ + NADH  (cytosol)
   Genes: WP_041959153.1

26. 3-hydroxyacyl-CoA dehydrogenase (3-oxodecanoyl-CoA), EC 1.1.1.35
   3-Oxodecanoyl-CoA + H+ + NADH <-> (S)-3-Hydroxydecanoyl-CoA + NAD+  (cytosol)

27. 3-hydroxyacyl-CoA dehydrogenase (3-oxodecanoyl-CoA), EC 1.1.1.35
   (S)-3-Hydroxydecanoyl-CoA + NAD+ -> 3-Oxodecanoyl-CoA + H+ + NADH  (cytosol)
   Genes: WP_041959153.1

28. 3-hydroxyacyl-CoA dehydrogenase (3-oxododecanoyl-CoA), EC 1.1.1.35
   3-Oxododecanoyl-CoA + H+ + NADH <-> (S)-3-Hydroxydodecanoyl-CoA + NAD+  (cytosol)

29. 3-hydroxyacyl-CoA dehydrogenase (3-oxododecanoyl-CoA), EC 1.1.1.35
   (S)-3-Hydroxydodecanoyl-CoA + NAD+ -> 3-Oxododecanoyl-CoA + H+ + NADH  (cytosol)
   Genes: WP_041959153.1

30. 3-hydroxyacyl-CoA dehydrogenase (3-oxooctadecanoyl-CoA), peroxisomal, EC 1.1.1.35
   3-Oxooctadecanoyl-CoA + H+ + NADH <-> (S)-3-Hydroxyoctadecanoyl-CoA + NAD+  (cytosol)

31. 3-hydroxyacyl-CoA dehydrogenase (3-oxooctadecanoyl-CoA), EC 1.1.1.35
   (S)-3-Hydroxyoctadecanoyl-CoA + NAD+ -> 3-Oxooctadecanoyl-CoA + H+ + NADH  (cytosol)
   Genes: WP_041959153.1

Genes: WP_041956169.1, WP_041958806.1, WP_041958815.1, WP_052433604.1, WP_025345613.1, WP_041956118.1, WP_041956571.1, WP_041960325.1, WP_041960327.1, WP_041959153.1, WP_041960379.1, WP_041956720.1